Upstream protein: Lep
Organism: Rattus norvegicus (translated from human by orthology)
Modification: phosphorylation
Evidence: text mining, prediction, high-throughput screens or automatic expansion of pathway diagrams; not curated as such by hand; the effect may be indirect
Protein name: Leptin

Proteins and sites reported downstream:
- Egfr: Tyr870 [REACH, Sparser; PMID 21286276]
- Erbb2: Tyr1250 [REACH, Sparser; PMID 18945363, 22883999]
- Esr1: Ser123 [REACH; PMID 24631339]
- Foxo1: Ser250 [Sparser; PMID 29248466]
- Fyn: Tyr420 [Sparser; PMID 19888448]
- Gsk3b: Ser9 [REACH; PMID 15788447, 19387109]
- Irs1: Ser302 [Sparser; PMID 21123564]; Ser318 [REACH; PMID 21103061]
- Jak2: Ser523 [REACH; PMID 21846328]; Tyr813 [REACH, Sparser; PMID 23580174]; Tyr1007 [REACH; PMID 20068132, 21846328]; Tyr1008 [REACH; PMID 20068132, 21846328]
- Kdr: Tyr1171 [REACH, Sparser; PMID 21533119, 27590851]
- Mtor: Ser2481 [REACH; PMID 24036423]
- Nos3: Ser1176 [Sparser; PMID 19647446]
- Pten: Ser385 [REACH, RLIMS-P, Sparser; PMID 19208634]
- Ptk2: Tyr397 [REACH, Sparser; PMID 19910644, 31671408]
- Ptpra: Tyr792 [Sparser; PMID 30615487]
- Rb1: Ser787 [REACH, Sparser; PMID 19775291]
- Rela: Ser276 [REACH, Sparser; PMID 18501560, 26593914]
- Rps6kb1: Thr389 [REACH, Sparser; PMID 19774101, 24151494]; Thr412 [REACH, Sparser; PMID 19774101, 24151494]
- Slc12a5: Thr906 [REACH; PMID 30106375]; Thr1007 [REACH; PMID 30106375]
- Src: Tyr419 [REACH, Sparser; PMID 21286276, 33037073, 33453975]
- Stat3: Tyr705 [REACH, Sparser; PMID 12049654, 19774101, 20656889, 22000926, 22133921, 22359610, 24410832, 24561183, 25594176, 25995968, 26000480, 27050378, 27366905, 27479085, 28750624, 29311632, 31788330]; Ser727 [REACH, Sparser; PMID 12049654, 14726256, 15581426, 18718531, 19774101, 24410832, 25995968, 26636769, 28750624, 30632310]